Glycerol degradation via glycerol kinase pathway in Chloroflexus islandicus

Class: Polyol metabolism. Proteins placed by automatic annotation (unreviewed entries).

Sub-pathway: sn-glycerol 3-phosphate from glycerol
Step 1 of 1: glycerol kinase (EC 2.7.1.30). Genes: glpK (A6A03_03065, A0A178M6H7)
  glycerol + ATP = sn-glycerol 3-phosphate + ADP + H(+) [RHEA:21644]

Sub-pathway: glycerone phosphate from sn-glycerol 3-phosphate (anaerobic route)
Step 1 of 1: glycerol-3-phosphate dehydrogenase (EC 1.1.5.3). Genes: A6A03_03060 (A0A178M5W6)
  a quinone + sn-glycerol 3-phosphate = dihydroxyacetone phosphate + a quinol [RHEA:18977]
